One subsystem of EMBL GEMs Hymenobacter aerophilus DSM 13606, a genome-scale metabolic model of Hymenobacter aerophilus DSM 13606: 3 reactions and 3 genes.
The model file names no subsystems; reactions are grouped by the subsystem or pathway that their identifiers have in BiGG, VMH, KEGG or MetaCyc, so a group may be only a fragment of its pathway.

1. Adenylate kinase (Inorganic triphosphate), EC 2.7.4.3
   AMP + Inorganic triphosphate ⇌ ADP + Diphosphate  (cytosol)
   Genes: WP_019947767.1

2. CTP synthase  NH3, EC 6.3.4.2
   ATP + Ammonium + UTP → ADP + CTP + 2 H+ + Phosphate  (cytosol)
   Genes: WP_051102975.1

3. 5-Methylcytosine aminohydrolase, EC 3.5.4.1
   H+ + H2O + 5-Methylcytosine ⇌ Ammonium + Thymine  (cytosol)
   Genes: WP_019947396.1

Genes: WP_019947767.1, WP_051102975.1, WP_019947396.1

Subsystem: Nucleotide Metabolism